Erythritol degradation in Shimia aestuarii

Class: Carbohydrate metabolism. Proteins placed by automatic annotation (unreviewed entries).

Member: L-erythrulose-1-phosphate isomerase (EC 5.3.1.33). Genes: tpiA (SAMN04488042_10265, A0A1I4LFS4)
  L-erythrulose 1-phosphate = D-erythrulose 4-phosphate [RHEA:49588]
